Organism: Thermococcus nautili. Proteins placed by automatic annotation (unreviewed entries).

Other members. Genes: glyA (BD01_0608, W8NT03)

Pathway: glycine biosynthesis (amino-acid biosynthesis) in Thermococcus nautili.
